# Predicted complex KLHL5-TRIM2-TRIM3
Organism: Homo sapiens
Complex Portal accession: CPX-11539

Components:
TRIM3 (Tripartite motif-containing protein 3, UniProt O75382)
KLHL5 (Kelch-like protein 5, UniProt Q96PQ7)
TRIM2 (Tripartite motif-containing protein 2, UniProt Q9C040)

hu.MAP: huMAP3_09516.1
Evidence: machine learning method evidence used in automatic assertion (ECO:0008004)